# Sobic.003G096300 targets

Organism: Sorghum bicolor
Source: PlantRegMap
Method: promoter scan with the factor's binding motif, no further support

Genes with the motif in their promoter (1578):
Sobic.009G229300, Sobic.003G398400, Sobic.001G371000, Sobic.005G181700, Sobic.001G157500, Sobic.003G267150, Sobic.005G219500, Sobic.002G181400, Sobic.004G186100, Sobic.003G154400, Sobic.007G066508, Sobic.008G082600, Sobic.003G173700, Sobic.001G042100, Sobic.008G099600, Sobic.009G073400, Sobic.001G223200, Sobic.002G010300, Sobic.001G472000, Sobic.006G051000, Sobic.005G034100, Sobic.002G006100, Sobic.008G067200, Sobic.009G020000, Sobic.010G036301,
Sobic.003G289300, Sobic.002G304900, Sobic.003G103701, Sobic.003G107700, Sobic.003G177700, Sobic.001G532900, Sobic.010G106300, Sobic.004G099600, Sobic.004G282100, Sobic.008G145300, Sobic.007G076200, Sobic.007G206500, Sobic.009G240600, Sobic.005G172400, Sobic.007G003500, Sobic.001G384300, Sobic.005G070600, Sobic.002G203800, Sobic.001G442700, Sobic.008G166100, Sobic.004G198100, Sobic.010G117000, Sobic.010G046700, Sobic.003G328400, Sobic.006G077100,
Sobic.005G098100, Sobic.010G181500, Sobic.001G323200, Sobic.001G262000, Sobic.006G004800, Sobic.007G080500, Sobic.005G216000, Sobic.007G184700, Sobic.005G215700, Sobic.004G124900, Sobic.006G257001, Sobic.008G132700, Sobic.002G025700, Sobic.010G220500, Sobic.002G414850, Sobic.007G021200, Sobic.002G155000, Sobic.003G223100, Sobic.001G177200, Sobic.001G359400, Sobic.002G061400, Sobic.006G185100, Sobic.004G115700, Sobic.001G123650, Sobic.003G204200,
Sobic.002G144800, Sobic.002G101300, Sobic.010G188200, Sobic.006G237000, Sobic.002G029200, Sobic.007G102500, Sobic.009G166200, Sobic.003G059300, Sobic.009G125850, Sobic.009G254600, Sobic.001G261573, Sobic.006G098100, Sobic.009G243600, Sobic.001G260000, Sobic.002G083700, Sobic.002G137601, Sobic.008G014500, Sobic.008G153600, Sobic.004G171900, Sobic.004G104000, Sobic.009G253200, Sobic.006G051900, Sobic.001G521750, Sobic.008G048900, Sobic.003G268000,
Sobic.003G045200, Sobic.010G207500, Sobic.003G371100, Sobic.005G124300, Sobic.004G357200, Sobic.003G258900, Sobic.001G366800, Sobic.002G050300, Sobic.003G211800, Sobic.008G180000, Sobic.002G104300, Sobic.008G187400, Sobic.004G001500, Sobic.002G175600, Sobic.004G045800, Sobic.003G417350, Sobic.007G161450, Sobic.007G153500, Sobic.008G062200, Sobic.004G162100, Sobic.008G028400, Sobic.001G314700, Sobic.010G013300, Sobic.010G026700, Sobic.009G180400,
Sobic.002G095900, Sobic.010G202700, Sobic.002G245300, Sobic.002G199100, Sobic.006G116500, Sobic.010G067800, Sobic.001G031600, Sobic.010G048966, Sobic.002G170300, Sobic.004G339400, Sobic.003G226200, Sobic.001G537600, Sobic.001G128000, Sobic.002G211800, Sobic.001G215100, Sobic.002G128900, Sobic.002G291132, Sobic.K005000, Sobic.001G512500, Sobic.002G281600, Sobic.003G122200, Sobic.008G158501, Sobic.008G108900, Sobic.004G134500, Sobic.009G112300,
Sobic.008G065100, Sobic.003G407300, Sobic.002G142300, Sobic.006G037700, Sobic.001G264201, Sobic.002G308500, Sobic.007G170300, Sobic.003G179300, Sobic.005G132300, Sobic.003G393900, Sobic.010G260800, Sobic.009G120850, Sobic.005G084100, Sobic.001G322700, Sobic.009G169800, Sobic.001G317600, Sobic.001G042200, Sobic.005G150800, Sobic.003G282500, Sobic.001G100650, Sobic.001G006600, Sobic.004G005300, Sobic.009G194100, Sobic.003G042150, Sobic.001G336500,
Sobic.002G119100, Sobic.004G338000, Sobic.007G090463, Sobic.001G303000, Sobic.009G129000, Sobic.002G231800, Sobic.001G207900, Sobic.004G044800, Sobic.003G037100, Sobic.006G214000, Sobic.003G254850, Sobic.007G118000, Sobic.004G113500, Sobic.001G185200, Sobic.003G201400, Sobic.008G064800, Sobic.003G004700, Sobic.007G145100, Sobic.006G221800, Sobic.001G083500, Sobic.010G253200, Sobic.001G105000, Sobic.003G000700, Sobic.006G269700, Sobic.003G220200,
Sobic.005G030400, Sobic.006G268600, Sobic.009G251400, Sobic.002G415900, Sobic.006G026900, Sobic.010G223200, Sobic.001G091500, Sobic.002G313100, Sobic.001G303300, Sobic.009G033800, Sobic.002G020900, Sobic.007G111200, Sobic.001G106700, Sobic.010G170400, Sobic.004G209600, Sobic.001G327300, Sobic.010G227950, Sobic.009G006000, Sobic.002G191600, Sobic.001G214400, Sobic.009G028400, Sobic.010G186000, Sobic.002G120700, Sobic.002G254250, Sobic.010G266600,
Sobic.004G218300, Sobic.004G131300, Sobic.009G087100, Sobic.003G236450, Sobic.006G282300, Sobic.002G306600, Sobic.002G372200, Sobic.007G114700, Sobic.006G099200, Sobic.007G095700, Sobic.002G354501, Sobic.003G220700, Sobic.005G004700, Sobic.003G405700, Sobic.005G052200, Sobic.001G165200, Sobic.001G002800, Sobic.002G411900, Sobic.002G425800, Sobic.005G166700, Sobic.007G072901, Sobic.003G250700, Sobic.008G032800, Sobic.006G228100, Sobic.001G133000,
Sobic.009G072000, Sobic.003G274700, Sobic.005G114400, Sobic.003G065100, Sobic.005G152200, Sobic.003G138500, Sobic.003G079600, Sobic.001G338600, Sobic.001G507900, Sobic.003G253400, Sobic.010G213500, Sobic.001G448100, Sobic.004G324700, Sobic.002G180200, Sobic.004G226700, Sobic.010G266700, Sobic.008G085800, Sobic.005G159400, Sobic.001G043400, Sobic.001G214800, Sobic.003G159200, Sobic.002G144275, Sobic.001G078300, Sobic.005G040500, Sobic.002G162400,
Sobic.002G071850, Sobic.007G154001, Sobic.009G046200, Sobic.003G020100, Sobic.003G116850, Sobic.002G286400, Sobic.002G298400, Sobic.004G113300, Sobic.010G045300, Sobic.009G174300, Sobic.001G250000, Sobic.007G015300, Sobic.001G020600, Sobic.006G153700, Sobic.002G329600, Sobic.002G143100, Sobic.002G217166, Sobic.009G252100, Sobic.001G385200, Sobic.007G103100, Sobic.002G119600, Sobic.010G075800, Sobic.009G201000, Sobic.010G083500, Sobic.009G258300,
Sobic.005G076400, Sobic.004G316100, Sobic.006G095900, Sobic.002G215200, Sobic.001G239100, Sobic.002G068300, Sobic.001G164900, Sobic.006G084600, Sobic.006G048775, Sobic.004G279200, Sobic.007G057800, Sobic.009G207700, Sobic.009G205700, Sobic.003G037700, Sobic.009G126000, Sobic.004G065300, Sobic.006G041700, Sobic.009G057900, Sobic.001G507100, Sobic.001G218701, Sobic.003G254700, Sobic.009G194600, Sobic.005G089000, Sobic.002G194500, Sobic.004G052500,
Sobic.002G427550, Sobic.007G068800, Sobic.004G305700, Sobic.004G177600, Sobic.002G058700, Sobic.001G429100, Sobic.004G174200, Sobic.009G165000, Sobic.001G162900, Sobic.009G174100, Sobic.004G253000, Sobic.002G181450, Sobic.002G234500, Sobic.002G370000, Sobic.010G194300, Sobic.001G203100, Sobic.001G201300, Sobic.004G262100, Sobic.001G333600, Sobic.001G269501, Sobic.003G373900, Sobic.003G433300, Sobic.003G006400, Sobic.003G433900, Sobic.002G054300,
Sobic.009G226600, Sobic.001G088500, Sobic.008G050200, Sobic.005G086700, Sobic.004G350200, Sobic.002G309200, Sobic.009G000400, Sobic.005G010200, Sobic.008G126600, Sobic.009G223600, Sobic.003G133600, Sobic.002G400151, Sobic.005G211000, Sobic.002G146100, Sobic.006G238700, Sobic.002G237600, Sobic.001G533800, Sobic.003G241400, Sobic.007G000300, Sobic.003G443700, Sobic.005G041000, Sobic.007G059100, Sobic.001G102200, Sobic.002G162300, Sobic.004G090500,
Sobic.002G346100, Sobic.003G205900, Sobic.008G051900, Sobic.003G212300, Sobic.004G215700, Sobic.003G091550, Sobic.001G052000, Sobic.001G365800, Sobic.003G282100, Sobic.007G186500, Sobic.005G116601, Sobic.001G265500, Sobic.001G307100, Sobic.010G112200, Sobic.009G044400, Sobic.003G133900, Sobic.001G263000, Sobic.001G500500, Sobic.003G387200, Sobic.007G115300, Sobic.001G386900, Sobic.002G120100, Sobic.001G479300, Sobic.001G224900, Sobic.002G353600,
Sobic.002G007500, Sobic.006G150300, Sobic.010G061300, Sobic.008G076100, Sobic.004G197200, Sobic.004G032000, Sobic.002G193500, Sobic.009G044000, Sobic.002G208400, Sobic.001G439050, Sobic.009G006900, Sobic.007G185700, Sobic.010G076100, Sobic.002G002200, Sobic.010G179600, Sobic.003G298500, Sobic.002G333700, Sobic.010G013200, Sobic.006G275200, Sobic.002G132300, Sobic.003G188000, Sobic.005G019400, Sobic.007G064600, Sobic.007G112900, Sobic.003G376100,
Sobic.007G145200, Sobic.001G097200, Sobic.004G019300, Sobic.001G530600, Sobic.003G337000, Sobic.001G154600, Sobic.002G011900, Sobic.004G039500, Sobic.001G058200, Sobic.006G267000, Sobic.002G354700, Sobic.008G123100, Sobic.005G152000, Sobic.003G284700, Sobic.008G165500, Sobic.004G142800, Sobic.003G116600, Sobic.002G268400, Sobic.001G307300, Sobic.003G173400, Sobic.009G202700, Sobic.005G071300, Sobic.008G068601, Sobic.003G049600, Sobic.007G165500,
Sobic.008G124000, Sobic.006G261400, Sobic.003G231900, Sobic.003G381500, Sobic.001G265100, Sobic.009G186700, Sobic.001G273100, Sobic.007G012900, Sobic.001G447600, Sobic.009G131200, Sobic.008G071050, Sobic.003G272500, Sobic.001G542500, Sobic.010G011700, Sobic.002G030200, Sobic.009G012500, Sobic.004G258200, Sobic.003G394200, Sobic.004G064100, Sobic.004G269800, Sobic.002G300100, Sobic.003G442400, Sobic.006G076700, Sobic.003G024000, Sobic.009G004500,
Sobic.004G358400, Sobic.005G063000, Sobic.008G170900, Sobic.005G086100, Sobic.006G211500, Sobic.010G060300, Sobic.008G064250, Sobic.006G090800, Sobic.001G376600, Sobic.004G144400, Sobic.003G040500, Sobic.003G274800, Sobic.008G009400, Sobic.004G356000, Sobic.008G041400, Sobic.006G000300, Sobic.007G175800, Sobic.004G264800, Sobic.007G014500, Sobic.007G112600, Sobic.004G288700, Sobic.010G077000, Sobic.005G110550, Sobic.001G533400, Sobic.010G057800,
Sobic.010G138500, Sobic.003G156766, Sobic.009G190600, Sobic.004G040600, Sobic.003G253650, Sobic.004G040350, Sobic.005G222000, Sobic.002G014100, Sobic.001G510800, Sobic.005G231600, Sobic.001G034900, Sobic.010G203100, Sobic.003G196900, Sobic.001G074300, Sobic.006G032400, Sobic.009G047500, Sobic.003G020200, Sobic.003G142800, Sobic.004G149700, Sobic.008G176000, Sobic.008G062500, Sobic.010G068400, Sobic.003G056800, Sobic.003G097900, Sobic.010G044700,
Sobic.005G085800, Sobic.010G232100, Sobic.001G447800, Sobic.009G050700, Sobic.003G073100, Sobic.003G412100, Sobic.006G166400, Sobic.010G053600, Sobic.006G272300, Sobic.009G145900, Sobic.006G226200, Sobic.008G022400, Sobic.001G111800, Sobic.004G128400, Sobic.005G165850, Sobic.009G219000, Sobic.004G243800, Sobic.004G013900, Sobic.002G297700, Sobic.002G162000, Sobic.003G221400, Sobic.003G433200, Sobic.002G238900, Sobic.008G162700, Sobic.006G211000,
Sobic.002G069300, Sobic.002G251400, Sobic.001G260701, Sobic.007G016800, Sobic.004G035601, Sobic.007G018550, Sobic.010G171900, Sobic.009G033100, Sobic.006G220900, Sobic.010G029400, Sobic.003G158000, Sobic.002G310900, Sobic.009G238650, Sobic.002G359500, Sobic.008G072200, Sobic.004G356200, Sobic.003G143900, Sobic.003G419600, Sobic.001G324800, Sobic.003G166750, Sobic.003G206200, Sobic.001G205900, Sobic.008G138400, Sobic.006G183701, Sobic.001G137500,
Sobic.009G072333, Sobic.008G118800, Sobic.001G138400, Sobic.007G075900, Sobic.004G149400, Sobic.003G091001, Sobic.001G491800, Sobic.006G065200, Sobic.010G040400, Sobic.008G099100, Sobic.002G334700, Sobic.001G039700, Sobic.001G000700, Sobic.001G175900, Sobic.009G063100, Sobic.009G243400, Sobic.001G017600, Sobic.003G346600, Sobic.003G213300, Sobic.002G309400, Sobic.001G317400, Sobic.005G229500, Sobic.001G171100, Sobic.009G118200, Sobic.003G084200,
Sobic.001G210700, Sobic.002G015100, Sobic.002G038000, Sobic.009G228400, Sobic.001G236300, Sobic.010G204700, Sobic.003G420100, Sobic.010G180500, Sobic.006G157600, Sobic.001G026100, Sobic.003G357400, Sobic.001G239900, Sobic.004G343800, Sobic.006G050900, Sobic.001G185500, Sobic.003G062600, Sobic.004G046100, Sobic.003G222500, Sobic.002G029300, Sobic.009G211100, Sobic.006G235000, Sobic.002G035400, Sobic.008G180800, Sobic.002G034500, Sobic.009G088100,
Sobic.006G256600, Sobic.003G257000, Sobic.001G109300, Sobic.005G003400, Sobic.006G203600, Sobic.003G054800, Sobic.009G065100, Sobic.001G355500, Sobic.001G478300, Sobic.005G023000, Sobic.007G213700, Sobic.005G007000, Sobic.002G259900, Sobic.009G159800, Sobic.003G110400, Sobic.002G354300, Sobic.010G169900, Sobic.002G430601, Sobic.005G036900, Sobic.001G184300, Sobic.004G058700, Sobic.008G065400, Sobic.002G015332, Sobic.006G083000, Sobic.007G194600,
Sobic.006G032700, Sobic.009G004400, Sobic.003G098000, Sobic.003G032000, Sobic.007G119900, Sobic.004G036600, Sobic.007G187400, Sobic.002G423200, Sobic.006G160200, Sobic.004G346300, Sobic.007G060800, Sobic.006G229200, Sobic.010G237200, Sobic.009G248900, Sobic.007G150500, Sobic.008G061701, Sobic.002G410200, Sobic.001G013800, Sobic.003G104000, Sobic.009G135300, Sobic.008G008801, Sobic.006G153600, Sobic.001G279800, Sobic.010G068800, Sobic.001G076000,
Sobic.008G165800, Sobic.003G424200, Sobic.007G216700, Sobic.003G273500, Sobic.006G187800, Sobic.009G001500, Sobic.006G177400, Sobic.003G273300, Sobic.005G129301, Sobic.004G141700, Sobic.002G125900, Sobic.009G152400, Sobic.003G404700, Sobic.002G184400, Sobic.001G047200, Sobic.005G166500, Sobic.001G174100, Sobic.002G247500, Sobic.009G173400, Sobic.006G081800, Sobic.003G043800, Sobic.001G350600, Sobic.003G022200, Sobic.008G160400, Sobic.002G120400,
Sobic.010G007000, Sobic.002G419350, Sobic.001G165401, Sobic.002G133400, Sobic.007G034400, Sobic.009G015200, Sobic.002G348100, Sobic.002G079400, Sobic.007G171400, Sobic.002G109400, Sobic.003G337300, Sobic.003G273100, Sobic.004G304625, Sobic.004G130800, Sobic.006G065900, Sobic.001G192700, Sobic.001G022200, Sobic.002G188300, Sobic.008G115700, Sobic.009G175800, Sobic.009G184000, Sobic.003G292700, Sobic.006G096400, Sobic.001G220900, Sobic.006G028800,
Sobic.006G159200, Sobic.004G188400, Sobic.004G016300, Sobic.010G225276, Sobic.003G109600, Sobic.007G223500, Sobic.004G127800, Sobic.008G155700, Sobic.004G054000, Sobic.001G267900, Sobic.005G110442, Sobic.010G222666, Sobic.009G065200, Sobic.004G000601, Sobic.007G148800, Sobic.002G386100, Sobic.010G105200, Sobic.004G155400, Sobic.006G010000, Sobic.002G176000, Sobic.001G118600, Sobic.004G111400, Sobic.010G159400, Sobic.001G321800, Sobic.003G086900,
Sobic.003G273600, Sobic.001G433600, Sobic.006G047000, Sobic.009G191100, Sobic.001G048600, Sobic.002G292800, Sobic.008G097000, Sobic.004G107200, Sobic.006G195400, Sobic.003G364900, Sobic.002G417201, Sobic.001G487200, Sobic.006G112600, Sobic.010G000500, Sobic.002G011100, Sobic.003G097300, Sobic.001G012500, Sobic.006G259000, Sobic.003G157500, Sobic.008G174300, Sobic.007G180450, Sobic.002G072700, Sobic.005G170200, Sobic.005G149550, Sobic.005G009700,
Sobic.009G162200, Sobic.005G154800, Sobic.010G161000, Sobic.005G037900, Sobic.009G034600, Sobic.010G203000, Sobic.002G179500, Sobic.004G144300, Sobic.004G086500, Sobic.001G481201, Sobic.010G010000, Sobic.003G161300, Sobic.004G031400, Sobic.007G117500, Sobic.003G381100, Sobic.010G077600, Sobic.007G009300, Sobic.006G088400, Sobic.003G190900, Sobic.005G110475, Sobic.002G076000, Sobic.004G064200, Sobic.003G226600, Sobic.002G142350, Sobic.004G186600,
Sobic.001G067000, Sobic.002G002000, Sobic.010G146400, Sobic.004G271200, Sobic.004G216600, Sobic.001G168600, Sobic.007G198100, Sobic.002G406300, Sobic.006G201900, Sobic.004G099000, Sobic.009G252400, Sobic.005G061601, Sobic.005G189600, Sobic.004G122700, Sobic.009G079400, Sobic.002G016400, Sobic.001G246200, Sobic.003G212500, Sobic.004G020300, Sobic.006G090700, Sobic.004G259432, Sobic.004G051000, Sobic.002G078700, Sobic.004G096400, Sobic.010G044800,
Sobic.006G084701, Sobic.003G427800, Sobic.006G098900, Sobic.007G024000, Sobic.003G396000, Sobic.006G189100, Sobic.001G349200, Sobic.002G337500, Sobic.001G220066, Sobic.004G167200, Sobic.005G178700, Sobic.010G261300, Sobic.004G206900, Sobic.003G106100, Sobic.007G157700, Sobic.005G046700, Sobic.002G416100, Sobic.002G148100, Sobic.003G065400, Sobic.003G118400, Sobic.008G011700, Sobic.010G064100, Sobic.002G237700, Sobic.003G410500, Sobic.001G240500,
Sobic.001G315100, Sobic.004G079500, Sobic.001G196600, Sobic.001G111700, Sobic.009G142200, Sobic.008G032000, Sobic.004G145600, Sobic.009G055550, Sobic.007G076400, Sobic.005G074400, Sobic.003G395900, Sobic.004G203301, Sobic.001G419500, Sobic.006G258200, Sobic.006G235801, Sobic.004G055800, Sobic.005G180100, Sobic.001G435700, Sobic.004G263100, Sobic.005G195800, Sobic.010G189100, Sobic.002G319100, Sobic.004G123000, Sobic.006G098800, Sobic.006G253000,
Sobic.005G217400, Sobic.005G162600, Sobic.009G197200, Sobic.010G249300, Sobic.002G232200, Sobic.007G054300, Sobic.003G237000, Sobic.001G213400, Sobic.001G314400, Sobic.008G192600, Sobic.008G131200, Sobic.002G078500, Sobic.002G223550, Sobic.001G498900, Sobic.001G543300, Sobic.007G179900, Sobic.003G093200, Sobic.001G272200, Sobic.002G303800, Sobic.010G130800, Sobic.001G309732, Sobic.003G238250, Sobic.005G103600, Sobic.005G020400, Sobic.002G231000,
Sobic.001G112350, Sobic.001G064600, Sobic.007G221201, Sobic.004G044401, Sobic.006G198300, Sobic.002G122400, Sobic.001G298200, Sobic.007G213200, Sobic.003G337100, Sobic.010G272000, Sobic.008G010500, Sobic.004G152800, Sobic.006G235600, Sobic.004G125100, Sobic.002G041900, Sobic.010G149300, Sobic.003G375900, Sobic.001G103100, Sobic.009G015400, Sobic.006G095400, Sobic.009G009400, Sobic.006G191600, Sobic.001G519100, Sobic.002G329200, Sobic.007G064800,
Sobic.003G093100, Sobic.006G216500, Sobic.003G293800, Sobic.007G201000, Sobic.009G047200, Sobic.005G191000, Sobic.010G210600, Sobic.006G011500, Sobic.008G118200, Sobic.004G161800, Sobic.009G141900, Sobic.009G126600, Sobic.002G117100, Sobic.009G031500, Sobic.007G104000, Sobic.009G240700, Sobic.002G404500, Sobic.003G037800, Sobic.007G196800, Sobic.008G022600, Sobic.001G117300, Sobic.004G171350, Sobic.009G007901, Sobic.004G195650, Sobic.002G322350,
Sobic.001G101200, Sobic.004G340566, Sobic.003G296800, Sobic.001G193200, Sobic.010G176800, Sobic.007G002300, Sobic.001G336200, Sobic.001G296300, Sobic.002G151000, Sobic.001G148450, Sobic.006G061000, Sobic.006G005000, Sobic.002G056500, Sobic.006G085300, Sobic.002G331000, Sobic.003G036100, Sobic.005G144600, Sobic.002G369000, Sobic.001G170900, Sobic.007G125800, Sobic.003G073380, Sobic.001G504200, Sobic.008G052900, Sobic.003G347100, Sobic.004G301100,
Sobic.010G176200, Sobic.006G191900, Sobic.002G167300, Sobic.006G136300, Sobic.002G063850, Sobic.003G402000, Sobic.009G210700, Sobic.008G061601, Sobic.004G110200, Sobic.010G051200, Sobic.001G298600, Sobic.004G238500, Sobic.010G018100, Sobic.002G006900, Sobic.009G109200, Sobic.006G073600, Sobic.002G092200, Sobic.004G303150, Sobic.010G004400, Sobic.002G188350, Sobic.009G115300, Sobic.001G058700, Sobic.009G036700, Sobic.001G517400, Sobic.005G181200,
Sobic.010G168700, Sobic.008G006000, Sobic.001G328900, Sobic.005G037200, Sobic.002G141900, Sobic.005G111900, Sobic.006G057733, Sobic.009G179400, Sobic.005G177500, Sobic.003G423400, Sobic.001G083300, Sobic.004G205700, Sobic.010G236400, Sobic.006G004200, Sobic.008G007900, Sobic.001G007100, Sobic.003G308200, Sobic.009G003800, Sobic.004G101900, Sobic.001G417900, Sobic.010G028600, Sobic.004G339600, Sobic.010G243900, Sobic.005G003750, Sobic.001G201933,
Sobic.007G115801, Sobic.002G145300, Sobic.001G085700, Sobic.002G345200, Sobic.001G442900, Sobic.001G258600, Sobic.006G177900, Sobic.009G163500, Sobic.009G211200, Sobic.006G270300, Sobic.004G012250, Sobic.009G068500, Sobic.001G347001, Sobic.001G068132, Sobic.008G159300, Sobic.007G192400, Sobic.008G038200, Sobic.004G004800, Sobic.008G046000, Sobic.006G144000, Sobic.007G058300, Sobic.009G030400, Sobic.004G189700, Sobic.002G179100, Sobic.008G172900,
Sobic.010G252900, Sobic.006G040700, Sobic.003G407600, Sobic.006G218050, Sobic.010G200600, Sobic.003G327600, Sobic.007G096900, Sobic.010G150700, Sobic.009G178600, Sobic.009G033000, Sobic.007G161000, Sobic.004G118400, Sobic.005G083400, Sobic.004G041200, Sobic.003G310400, Sobic.008G112600, Sobic.005G075500, Sobic.002G062100, Sobic.009G064900, Sobic.004G092300, Sobic.010G113200, Sobic.001G212600, Sobic.002G045600, Sobic.009G110100, Sobic.001G540200,
Sobic.002G072500, Sobic.001G132200, Sobic.003G124200, Sobic.003G401500, Sobic.001G034500, Sobic.004G267500, Sobic.004G121600, Sobic.010G065300, Sobic.003G194600, Sobic.001G002400, Sobic.006G010400, Sobic.006G183200, Sobic.002G299500, Sobic.001G469600, Sobic.004G078100, Sobic.005G024700, Sobic.009G201900, Sobic.003G424100, Sobic.004G335200, Sobic.001G217200, Sobic.002G057600, Sobic.003G222600, Sobic.006G222300, Sobic.002G115000, Sobic.004G104250,
Sobic.010G262400, Sobic.010G274700, Sobic.006G124100, Sobic.001G136800, Sobic.003G265800, Sobic.003G199700, Sobic.005G033100, Sobic.008G041100, Sobic.001G206600, Sobic.008G125200, Sobic.007G057400, Sobic.007G103500, Sobic.004G102301, Sobic.002G067500, Sobic.010G042700, Sobic.008G101000, Sobic.003G263450, Sobic.003G344950, Sobic.001G459200, Sobic.007G212500, Sobic.010G218600, Sobic.001G116000, Sobic.007G223900, Sobic.005G022100, Sobic.010G027200,
Sobic.008G004700, Sobic.006G234400, Sobic.004G029200, Sobic.010G251400, Sobic.002G119800, Sobic.007G006000, Sobic.004G189100, Sobic.002G219000, Sobic.005G202800, Sobic.003G178000, Sobic.008G172700, Sobic.008G168000, Sobic.007G104300, Sobic.003G029800, Sobic.008G053750, Sobic.007G067000, Sobic.010G204100, Sobic.010G100516, Sobic.008G142700, Sobic.009G032000, Sobic.004G174600, Sobic.004G277700, Sobic.010G058000, Sobic.007G128100, Sobic.005G031500,
Sobic.004G263900, Sobic.005G098200, Sobic.005G055700, Sobic.006G066400, Sobic.002G039800, Sobic.008G018500, Sobic.001G098800, Sobic.003G228700, Sobic.001G376266, Sobic.004G306400, Sobic.001G218600, Sobic.010G052800, Sobic.009G228300, Sobic.007G096800, Sobic.001G395000, Sobic.002G193400, Sobic.003G311600, Sobic.004G314300, Sobic.004G039400, Sobic.008G056100, Sobic.006G006500, Sobic.003G021100, Sobic.001G100600, Sobic.009G177400, Sobic.002G157200,
Sobic.004G283800, Sobic.005G004300, Sobic.009G046700, Sobic.010G197300, Sobic.007G200600, Sobic.005G006900, Sobic.003G278400, Sobic.008G084800, Sobic.005G038100, Sobic.005G168800, Sobic.003G324100, Sobic.008G156800, Sobic.009G020600, Sobic.001G373850, Sobic.003G022300, Sobic.006G144201, Sobic.010G146600, Sobic.010G269200, Sobic.004G359700, Sobic.003G103000, Sobic.004G102950, Sobic.003G340800, Sobic.003G364400, Sobic.001G077200, Sobic.001G539760,
Sobic.009G094700, Sobic.001G489225, Sobic.003G322600, Sobic.001G279100, Sobic.005G026600, Sobic.001G483900, Sobic.009G256900, Sobic.001G112400, Sobic.007G007700, Sobic.005G163800, Sobic.008G034900, Sobic.009G164000, Sobic.001G113000, Sobic.005G007700, Sobic.006G136200, Sobic.009G047000, Sobic.010G253300, Sobic.002G319500, Sobic.003G433400, Sobic.003G076800, Sobic.007G150800, Sobic.008G040900, Sobic.010G028000, Sobic.001G533300, Sobic.001G441000,
Sobic.003G355000, Sobic.006G097700, Sobic.002G085300, Sobic.009G011400, Sobic.002G117400, Sobic.005G182400, Sobic.010G019900, Sobic.003G181800, Sobic.010G143400, Sobic.001G396300, Sobic.003G347900, Sobic.010G240001, Sobic.002G311501, Sobic.001G217000, Sobic.010G133300, Sobic.008G058500, Sobic.001G319900, Sobic.001G119200, Sobic.004G164000, Sobic.008G083200, Sobic.004G246300, Sobic.005G010000, Sobic.002G156100, Sobic.006G135575, Sobic.003G047700,
Sobic.005G133900, Sobic.003G442100, Sobic.001G251650, Sobic.002G287100, Sobic.004G147500, Sobic.004G182500, Sobic.006G083300, Sobic.005G180700, Sobic.008G018200, Sobic.002G009700, Sobic.004G180301, Sobic.009G042500, Sobic.001G015500, Sobic.002G327100, Sobic.008G171000, Sobic.001G518700, Sobic.004G129500, Sobic.002G045400, Sobic.006G167500, Sobic.009G030800, Sobic.005G160000, Sobic.009G191400, Sobic.001G489900, Sobic.004G099300, Sobic.003G151500,
Sobic.004G336600, Sobic.001G469700, Sobic.K022000, Sobic.006G133400, Sobic.002G357900, Sobic.001G370700, Sobic.001G120200, Sobic.006G059300, Sobic.003G016700, Sobic.001G009100, Sobic.001G446000, Sobic.005G017900, Sobic.005G034000, Sobic.005G181100, Sobic.004G194000, Sobic.009G117400, Sobic.003G179201, Sobic.010G166400, Sobic.009G251300, Sobic.004G176200, Sobic.009G258100, Sobic.006G101600, Sobic.001G311500, Sobic.001G437100, Sobic.006G122700,
Sobic.003G329900, Sobic.001G298800, Sobic.004G016000, Sobic.010G160300, Sobic.007G225500, Sobic.004G147400, Sobic.007G063800, Sobic.003G073700, Sobic.002G024500, Sobic.001G255700, Sobic.001G138100, Sobic.003G433000, Sobic.008G149200, Sobic.001G260400, Sobic.001G153700, Sobic.004G256800, Sobic.010G099800, Sobic.008G024300, Sobic.001G463600, Sobic.003G328900, Sobic.007G068900, Sobic.010G182000, Sobic.004G139000, Sobic.003G139900, Sobic.002G413300,
Sobic.007G071300, Sobic.006G010600, Sobic.002G049700, Sobic.007G155050, Sobic.003G040100, Sobic.006G194300, Sobic.003G140800, Sobic.001G029400, Sobic.007G169300, Sobic.009G068300, Sobic.009G074300, Sobic.002G374700, Sobic.001G159100, Sobic.004G153200, Sobic.006G099650, Sobic.004G000100, Sobic.K008500, Sobic.010G045100, Sobic.006G024101, Sobic.004G207900, Sobic.010G170000, Sobic.003G331400, Sobic.008G066600, Sobic.009G155300, Sobic.008G148300,
Sobic.003G345100, Sobic.008G106900, Sobic.003G118500, Sobic.003G319900, Sobic.005G169000, Sobic.007G129900, Sobic.009G072200, Sobic.010G066800, Sobic.003G043600, Sobic.004G187000, Sobic.007G063100, Sobic.001G259250, Sobic.003G017200, Sobic.003G402500, Sobic.002G407700, Sobic.003G087400, Sobic.004G161850, Sobic.002G286800, Sobic.002G087900, Sobic.001G379200, Sobic.009G192200, Sobic.006G227900, Sobic.010G050900, Sobic.004G050100, Sobic.008G084300,
Sobic.005G189700, Sobic.001G218300, Sobic.008G052300, Sobic.004G274900, Sobic.006G131800, Sobic.003G308800, Sobic.003G402550, Sobic.007G011000, Sobic.003G146300, Sobic.001G247101, Sobic.009G137700, Sobic.002G402900, Sobic.003G226900, Sobic.002G051800, Sobic.003G340600, Sobic.010G088200, Sobic.002G407300, Sobic.002G098600, Sobic.009G071600, Sobic.004G130980, Sobic.006G147900, Sobic.008G062000, Sobic.003G340700, Sobic.006G055300, Sobic.001G252101,
Sobic.008G175300, Sobic.010G174500, Sobic.002G055400, Sobic.001G516901, Sobic.010G253400, Sobic.004G316400, Sobic.003G107600, Sobic.002G357400, Sobic.002G318200, Sobic.003G227700, Sobic.002G357100, Sobic.008G013800, Sobic.001G530650, Sobic.004G348800, Sobic.008G186600, Sobic.004G142500, Sobic.006G056800, Sobic.001G177300, Sobic.001G512900, Sobic.001G321900, Sobic.009G228800, Sobic.007G092600, Sobic.009G083800, Sobic.010G197500, Sobic.006G046900,
Sobic.009G205200, Sobic.001G296100, Sobic.006G130900, Sobic.001G365600, Sobic.002G167400, Sobic.006G104100, Sobic.004G357600, Sobic.010G229450, Sobic.010G149200, Sobic.010G169100, Sobic.006G080900, Sobic.005G096600, Sobic.001G250200, Sobic.002G382950, Sobic.004G092200, Sobic.002G338500, Sobic.006G110000, Sobic.003G314500, Sobic.008G041000, Sobic.003G229400, Sobic.005G112800, Sobic.001G053350, Sobic.005G215601, Sobic.007G224700, Sobic.001G216701,
Sobic.009G004950, Sobic.002G201500, Sobic.001G171300, Sobic.009G019550, Sobic.002G314200, Sobic.009G034300, Sobic.004G278500, Sobic.005G045250, Sobic.009G247300, Sobic.005G222900, Sobic.003G165800, Sobic.004G049100, Sobic.001G021000, Sobic.009G148300, Sobic.001G500700, Sobic.004G076300, Sobic.002G189400, Sobic.003G101200, Sobic.009G023401, Sobic.004G165300, Sobic.006G029700, Sobic.007G062600, Sobic.008G083000, Sobic.003G270500, Sobic.005G215766,
Sobic.008G045166, Sobic.006G198800, Sobic.006G214600, Sobic.004G093800, Sobic.009G253900, Sobic.006G129400, Sobic.001G073900, Sobic.003G102300, Sobic.001G017700, Sobic.001G483400, Sobic.002G197500, Sobic.004G250200, Sobic.001G339700, Sobic.003G327300, Sobic.005G189800, Sobic.009G217450, Sobic.002G188400, Sobic.004G157800, Sobic.009G101200, Sobic.006G235200, Sobic.008G172500, Sobic.005G075900, Sobic.007G088800, Sobic.003G068500, Sobic.002G222500,
Sobic.008G162900, Sobic.006G179600, Sobic.003G411800, Sobic.003G295900, Sobic.003G300300, Sobic.008G178701, Sobic.003G124600, Sobic.003G152050, Sobic.006G253400, Sobic.007G137101, Sobic.003G037400, Sobic.002G428400, Sobic.009G101100, Sobic.001G514800, Sobic.010G206000, Sobic.006G066100, Sobic.008G150000, Sobic.001G250150, Sobic.008G089500, Sobic.010G274500, Sobic.004G261700, Sobic.004G038500, Sobic.002G164900, Sobic.009G168200, Sobic.001G465500,
Sobic.001G346401, Sobic.003G347800, Sobic.008G088900, Sobic.009G029600, Sobic.009G175500, Sobic.001G335201, Sobic.001G336600, Sobic.007G039300, Sobic.008G077600, Sobic.008G151432, Sobic.007G055700, Sobic.001G152800, Sobic.004G323700, Sobic.005G000650, Sobic.009G057500, Sobic.002G036400, Sobic.001G280300, Sobic.005G048000, Sobic.008G101500, Sobic.004G178600, Sobic.001G174900, Sobic.007G057450, Sobic.005G023800, Sobic.007G060700, Sobic.002G225600,
Sobic.003G175866, Sobic.001G240400, Sobic.008G189000, Sobic.003G247900, Sobic.006G163300, Sobic.007G209200, Sobic.008G101100, Sobic.001G261420, Sobic.006G131500, Sobic.001G291000, Sobic.008G007000, Sobic.006G215000, Sobic.001G134100, Sobic.009G149200, Sobic.006G223601, Sobic.008G056800, Sobic.005G000500, Sobic.002G141000, Sobic.003G188200, Sobic.007G126300, Sobic.003G010900, Sobic.001G440900, Sobic.003G439100, Sobic.007G111500, Sobic.009G039100,
Sobic.001G087100, Sobic.003G140000, Sobic.004G142400
